One subsystem of EMBL GEMs Alteromonas lipolytica JW12, a genome-scale metabolic model of Alteromonas lipolytica JW12: 4 reactions and 3 genes.
The model file names no subsystems; reactions are grouped by the subsystem or pathway that their identifiers have in BiGG, VMH, KEGG or MetaCyc, so a group may be only a fragment of its pathway.

1. Nicotinate-mononucleotide adenylyltransferase, EC 6.3.5.1
   ATP + Deamino-NAD+ + L-Glutamine + H2O → AMP + L-Glutamate + H+ + Nicotinamide adenine dinucleotide + Diphosphate  (cytosol)
   Genes: WP_070178053.1

2. Nicotinamide ribonucleotide phosphohydrolase, EC 3.1.3.5
   H2O + NMN → Phosphate + N Ribosylnicotinamide C11H15N2O5  (cytosol)
   Genes: WP_070176005.1 or WP_083271699.1

3. Nicotinate D-ribonucleotide synthase (ATP), EC 2.7.1.173
   ATP + Nicotinate D-ribonucleoside → ADP + H+ + Nicotinate D-ribonucleotide  (cytosol)
   Genes: WP_070176005.1

4. 5'-nucleotidase, EC 3.1.3.5
   H2O + Nicotinate D-ribonucleotide → Phosphate + Nicotinate D-ribonucleoside  (cytosol)
   Genes: WP_083271699.1

Subsystem: NAD Metabolism